Tas1r1
Organism: Rattus norvegicus (translated from human by orthology)
Evidence: text mining, prediction, high-throughput screens or automatic expansion of pathway diagrams; not curated as such by hand
Identifier: Q9Z0R8
Protein name: Taste receptor type 1 member 1

Text-mined or predicted regulation:
- Ets1 regulates transcription of Tas1r1 [PAZAR, DoRothEA confidence D; PMID 20019798]
- Hnf4a regulates transcription of Tas1r1 [PAZAR, DoRothEA confidence D; PMID 21646355]
- Transcription factors without a cited paper, each regulates transcription of Tas1r1: Snapc4 [ReMap, DoRothEA confidence D]; Tfap2c [PAZAR, DoRothEA confidence D]